Organism: Chlamydomonas reinhardtii
Source: MapMan bin assignment (PLAZA 5.0)

Large component ECR1 (1):
- CHLRE_12g491500v5 (uncharacterized protein)

Small component AXR1/AXL (1):
CHLRE_01g002350v5

MapMan bin: Protein homeostasis > ubiquitin-proteasome system > ubiquitin-fold protein conjugation > RUB/NEDD8 conjugation (neddylation) > RUB activating E1 heterodimer
Identifier: 19.2.2.3.2
Parent bin: Protein homeostasis > ubiquitin-proteasome system > ubiquitin-fold protein conjugation > RUB/NEDD8 conjugation (neddylation)
Child terms with annotated genes: Protein homeostasis > ubiquitin-proteasome system > ubiquitin-fold protein conjugation > RUB/NEDD8 conjugation (neddylation) > RUB activating E1 heterodimer > large component ECR1 (1); Protein homeostasis > ubiquitin-proteasome system > ubiquitin-fold protein conjugation > RUB/NEDD8 conjugation (neddylation) > RUB activating E1 heterodimer > small component AXR1/AXL (1)
